# Protein processing in endoplasmic reticulum - Kitasatospora setae
KEGG pathway ksk04141
Organism: Kitasatospora setae (Prokaryotes > Bacteria > Actinomycetota > Kitasatospora)
Derived from the reference map by orthology, which does not show that the pathway is active here.
Class: Genetic Information Processing > Folding, sorting and degradation

## Genes
  KSE_35150: putative heat shock protein [K04079]
  htpG (KSE_59830): putative chaperone protein HtpG [K04079]
  hsp18 (KSE_74090): putative heat shock protein Hsp18 [K13993]
